One subsystem of Path2Models BMID000000141971, a genome-scale metabolic model of Clostridium ljungdahlii (strain ATCC 55383 / DSM 13528 / PETC): 1 reaction and 1 gene.
The model assigns no subsystems; reactions are grouped by the KEGG pathway of their KEGG reaction, so a group may be only a fragment of its pathway. Arrows are two-way because the pipeline did not curate directions.

- H2O + 4-fumarylacetoacetate(2-) <-> H(+) + acetoacetate + fumarate(2-) in the intracellular. 4-fumarylacetoacetate fumarylhydrolase (EC 3.7.1.2), encoded by MetaCyc_GHMO_2523_MONOMER.

Subsystem: Styrene degradation